EMBL GEMs Amphibacillus xylanus NBRC 15112: Transport, Outer Membrane Porin
Organism: Amphibacillus xylanus NBRC 15112
47 reactions and 1 gene.
The model file names no subsystems; reactions are grouped by the subsystem or pathway that their identifiers have in BiGG, VMH, KEGG or MetaCyc, so a group may be only a fragment of its pathway.

1. LalaDgluMdap (tripeptide) transport via diffusion (extracellular to periplasm)
   L-alanine-D-glutamate-meso-2,6-diaminoheptanedioate [extracellular space] ⇌ L-alanine-D-glutamate-meso-2,6-diaminoheptanedioate [periplasm]

2. Acetate transport via diffusion (extracellular to periplasm)
   Acetate [extracellular space] ⇌ Acetate [periplasm]
   Genes: WP_015009643.1

3. D-alanyl-D-alanine (DalaDala) transport via diffusion (extracellular to periplasm)
   D-Alanyl-D-alanine [extracellular space] ⇌ D-Alanyl-D-alanine [periplasm]

4. L-alanine transport via diffusion (extracellular to periplasm)
   L-Alanine [extracellular space] ⇌ L-Alanine [periplasm]

5. GlcNAc-anhMurNAc transport via diffusion (extracellular to periplasm)
   N-Acetyl-D-glucosamine(anhydrous)N-Acetylmuramic acid [extracellular space] ⇌ N-Acetyl-D-glucosamine(anhydrous)N-Acetylmuramic acid [periplasm]

6. Arsenite transport via diffusion (extracellular to periplasm)
   Arsenite [extracellular space] ⇌ Arsenite [periplasm]

7. Butyrate transport via diffusion (extracellular to periplasm)
   Butyrate (n-C4:0) [extracellular space] ⇌ Butyrate (n-C4:0) [periplasm]
   Genes: WP_015009643.1

8. Calcium (Ca+2) transport via diffusion (extracellular to periplasm), EC 3.6.3.8
   Calcium [extracellular space] ⇌ Calcium [periplasm]
   Genes: WP_015009643.1

9. Cadmium (Cd+2) transport via diffusion (extracellular to periplasm)
   Cadmium [extracellular space] ⇌ Cadmium [periplasm]
   Genes: WP_015009643.1

10. Chloride (Cl-1) transport via diffusion (extracellular to periplasm)
   Chloride [extracellular space] ⇌ Chloride [periplasm]
   Genes: WP_015009643.1

11. CO2 transport via diffusion (extracellular to periplasm)
   CO2 [extracellular space] ⇌ CO2 [periplasm]
   Genes: WP_015009643.1

12. Cobalt (Co+2) transport via diffusion (extracellular to periplasm)
   Co2+ [extracellular space] ⇌ Co2+ [periplasm]
   Genes: WP_015009643.1

13. Copper (Cu+2) transport via diffusion (extracellular to periplasm)
   Cu2+ [extracellular space] ⇌ Cu2+ [periplasm]
   Genes: WP_015009643.1

14. D-Alanine transport via diffusion (extracellular to periplasm)
   D-Alanine [extracellular space] ⇌ D-Alanine [periplasm]

15. Ethanol transport via diffusion (extracellular to periplasm)
   Ethanol [extracellular space] ⇌ Ethanol [periplasm]
   Genes: WP_015009643.1

16. Iron (II) transport via diffusion (extracellular to periplasm)
   Fe2+ [extracellular space] ⇌ Fe2+ [periplasm]
   Genes: WP_015009643.1

17. Iron (III) transport via diffusion (extracellular to periplasm)
   Fe3+ [extracellular space] ⇌ Fe3+ [periplasm]
   Genes: WP_015009643.1

18. Formate transport via diffusion (extracellular to periplasm)
   Formate [extracellular space] ⇌ Formate [periplasm]
   Genes: WP_015009643.1

19. D-glucuronat transport via diffusion (extracellular to periplasm)
   D-Glucuronate [extracellular space] ⇌ D-Glucuronate [periplasm]
   Genes: WP_015009643.1

20. Glycerol transport via diffusion (extracellular to periplasm)
   Glycerol [extracellular space] ⇌ Glycerol [periplasm]
   Genes: WP_015009643.1

21. Glycine transport via diffusion (extracellular to periplasm)
   Glycine [extracellular space] ⇌ Glycine [periplasm]

22. Glutathione transport via diffusion (extracellular to periplasm)
   Reduced glutathione [extracellular space] ⇌ Reduced glutathione [periplasm]

23. H2O transport via diffusion (extracellular to periplasm)
   H2O [extracellular space] ⇌ H2O [periplasm]
   Genes: WP_015009643.1 (can also be spontaneous)

24. H2s transport via diffusion (extracellular to periplasm)
   Hydrogen sulfide [extracellular space] ⇌ Hydrogen sulfide [periplasm]

25. Hydrogen transport via diffusion (extracellular to periplasm)
   H2 [extracellular space] ⇌ H2 [periplasm]
   Genes: WP_015009643.1

26. Mercury (Hg+2) transport via diffusion (extracellular to periplasm)
   Hg2+ [extracellular space] ⇌ Hg2+ [periplasm]

27. Proton transport via diffusion (extracellular to periplasm)
   H+ [extracellular space] ⇌ H+ [periplasm]
   Genes: WP_015009643.1

28. Hypoxanthine transport via diffusion (extracellular to periplasm)
   Hypoxanthine [extracellular space] ⇌ Hypoxanthine [periplasm]
   Genes: WP_015009643.1

29. L-isoleucine transport via diffusion (extracellular to periplasm)
   L-Isoleucine [extracellular space] ⇌ L-Isoleucine [periplasm]
   Genes: WP_015009643.1

30. L-leucine transport via diffusion (extracellular to periplasm)
   L-Leucine [extracellular space] ⇌ L-Leucine [periplasm]
   Genes: WP_015009643.1

31. Methanol transport via diffusion (extracellular to periplasm)
   Methanol [extracellular space] ⇌ Methanol [periplasm]
   Genes: WP_015009643.1

32. Magnesium (Mg+2) transport via diffusion (extracellular to periplasm)
   Magnesium [extracellular space] ⇌ Magnesium [periplasm]
   Genes: WP_015009643.1

33. Manganese (Mn+2) transport via diffusion (extracellular to periplasm)
   Mn2+ [extracellular space] ⇌ Mn2+ [periplasm]
   Genes: WP_015009643.1

34. Sodium transport via diffusion (extracellular to periplasm)
   Sodium [extracellular space] ⇌ Sodium [periplasm]
   Genes: WP_015009643.1

35. Ammonia transport via diffusion (extracellular to periplasm)
   Ammonium [extracellular space] ⇌ Ammonium [periplasm]
   Genes: WP_015009643.1 (can also be spontaneous)

36. Nickel transport via diffusion (extracellular to periplasm)
   Nickel [extracellular space] ⇌ Nickel [periplasm]
   Genes: WP_015009643.1

37. Nitrite transport via diffusion (extracellular to periplasm)
   Nitrite [extracellular space] ⇌ Nitrite [periplasm]
   Genes: WP_015009643.1

38. Nitrate transport via diffusion (extracellular to periplasm)
   Nitrate [extracellular space] ⇌ Nitrate [periplasm]
   Genes: WP_015009643.1

39. Ornithine transport via diffusion (extracellular to periplasm)
   Ornithine [extracellular space] ⇌ Ornithine [periplasm]

40. Phosphate transport via diffusion (extracellular to periplasm)
   Phosphate [extracellular space] ⇌ Phosphate [periplasm]
   Genes: WP_015009643.1

41. Pyruvate transport via diffusion (extracellular to periplasm)
   Pyruvate [extracellular space] ⇌ Pyruvate [periplasm]
   Genes: WP_015009643.1

42. Sulfite transport via diffusion (extracellular to periplasm)
   Sulfite [extracellular space] ⇌ Sulfite [periplasm]
   Genes: WP_015009643.1

43. Sulfate transport via diffusion (extracellular to periplasm)
   Sulfate [extracellular space] ⇌ Sulfate [periplasm]
   Genes: WP_015009643.1

44. Sucrose transport transport via diffusion (extracellular to periplasm)
   Sucrose [extracellular space] ⇌ Sucrose [periplasm]

45. Thiosulfate transport via diffusion (extracellular to periplasm)
   Thiosulfate [extracellular space] ⇌ Thiosulfate [periplasm]
   Genes: WP_015009643.1

46. L-xylulose transport via diffusion (extracellular to periplasm)
   L-Xylulose [extracellular space] ⇌ L-Xylulose [periplasm]

47. Zinc (Zn+2) transport via diffusion (extracellular to periplasm)
   Zinc [extracellular space] ⇌ Zinc [periplasm]
   Genes: WP_015009643.1